Organism: Diaporthe helianthi. Proteins placed by automatic annotation (unreviewed entries).

Sub-pathway: malonyl-CoA from acetyl-CoA
Step 1 of 1: biotin carboxylase (EC 6.3.4.14); acetyl-CoA carboxylase (EC 6.4.1.2). Genes: DHEL01_v204141 (A0A2P5I4P3)
  N(6)-biotinyl-L-lysyl-[protein] + hydrogencarbonate + ATP = N(6)-carboxybiotinyl-L-lysyl-[protein] + ADP + phosphate + H(+) [RHEA:13501]
  hydrogencarbonate + acetyl-CoA + ATP = malonyl-CoA + ADP + phosphate + H(+) [RHEA:11308]

Pathway: malonyl-CoA biosynthesis (lipid metabolism) in Diaporthe helianthi.
